L-tryptophan degradation via kynurenine pathway in Geomicrobium halophilum

Class: Amino-acid degradation. Proteins placed by automatic annotation (unreviewed entries).

Sub-pathway: L-kynurenine from L-tryptophan
Step 1 of 2: tryptophan 2,3-dioxygenase (EC 1.13.11.11). Genes: kynA (HNR44_001080, A0A841PS65)
  L-tryptophan + O2 = N-formyl-L-kynurenine [RHEA:24536]
